Medtr2g105060 targets
Medicago truncatula, PlantRegMap

Method: promoter scan with the factor's binding motif, no further support

Genes with the motif in their promoter (877):
Medtr0001s0120 Medtr0001s0190 Medtr0005s0110 Medtr0005s0160 Medtr0007s0160 Medtr0007s0390 Medtr0009s0390 Medtr0012s0280 Medtr0016s0150 Medtr0017s0200 Medtr0019s0040 Medtr0019s0110 Medtr0020s0130 Medtr0021s0130 Medtr0022s0300 Medtr0023s0370 Medtr0024s0250 Medtr0026s0220 Medtr0030s0040 Medtr0030s0380 Medtr0036s0220 Medtr0039s0090 Medtr0048s0230 Medtr0063s0100 Medtr0080s0090
Medtr0097s0010 Medtr0100s0150 Medtr0124s0070 Medtr0126s0110 Medtr0137s0070 Medtr0168s0100 Medtr0176s0050 Medtr0202s0040 Medtr0219s0010 Medtr0230s0040 Medtr0236s0020 Medtr0273s0050 Medtr0428s0040 Medtr0443s0060 Medtr0499s0020 Medtr0552s0020 Medtr0562s0020 Medtr0595s0010 Medtr0608s0020 Medtr0690s0010 Medtr0691s0020 Medtr0697s0010 Medtr0794s0010 Medtr0938s0010 Medtr1062s0010
Medtr1328s0010 Medtr1386s0010 Medtr1589s0010 Medtr1857s0010 Medtr1976s0010 Medtr1g007440 Medtr1g007450 Medtr1g009310 Medtr1g009780 Medtr1g009920 Medtr1g012010 Medtr1g012890 Medtr1g013150 Medtr1g013340 Medtr1g014180 Medtr1g014250 Medtr1g015310 Medtr1g015677 Medtr1g016410 Medtr1g017320 Medtr1g019550 Medtr1g020000 Medtr1g021010 Medtr1g021020 Medtr1g021027
Medtr1g021230 Medtr1g021855 Medtr1g022370 Medtr1g024975 Medtr1g025720 Medtr1g025900 Medtr1g026170 Medtr1g026190 Medtr1g026560 Medtr1g027680 Medtr1g027710 Medtr1g028200 Medtr1g028280 Medtr1g028290 Medtr1g029760 Medtr1g032580 Medtr1g033180 Medtr1g035850 Medtr1g036490 Medtr1g038630 Medtr1g040355 Medtr1g041410 Medtr1g041790 Medtr1g042790 Medtr1g043320
Medtr1g044600 Medtr1g045440 Medtr1g046210 Medtr1g052765 Medtr1g053685 Medtr1g053900 Medtr1g054325 Medtr1g054525 Medtr1g054885 Medtr1g055265 Medtr1g056455 Medtr1g056550 Medtr1g057430 Medtr1g057920 Medtr1g061100 Medtr1g063120 Medtr1g063400 Medtr1g063410 Medtr1g063870 Medtr1g064710 Medtr1g066990 Medtr1g067010 Medtr1g069105 Medtr1g069240 Medtr1g069530
Medtr1g070330 Medtr1g070335 Medtr1g072310 Medtr1g072480 Medtr1g073380 Medtr1g073590 Medtr1g073640 Medtr1g076580 Medtr1g076940 Medtr1g080250 Medtr1g081420 Medtr1g081540 Medtr1g081610 Medtr1g083290 Medtr1g085160 Medtr1g086030 Medtr1g086080 Medtr1g088580 Medtr1g088855 Medtr1g090693 Medtr1g090707 Medtr1g091420 Medtr1g093140 Medtr1g093300 Medtr1g095900
Medtr1g096730 Medtr1g099320 Medtr1g099850 Medtr1g100727 Medtr1g101015 Medtr1g101250 Medtr1g102020 Medtr1g102520 Medtr1g102830 Medtr1g102920 Medtr1g103600 Medtr1g105020 Medtr1g105090 Medtr1g105650 Medtr1g106910 Medtr1g107045 Medtr1g110270 Medtr1g111350 Medtr1g111360 Medtr1g112050 Medtr1g115515 Medtr1g115520 Medtr1g115590 Medtr2g005700 Medtr2g005730
Medtr2g007570 Medtr2g008030 Medtr2g008360 Medtr2g009430 Medtr2g009520 Medtr2g009670 Medtr2g010810 Medtr2g010820 Medtr2g011270 Medtr2g011820 Medtr2g012370 Medtr2g014860 Medtr2g015310 Medtr2g016780 Medtr2g017935 Medtr2g022550 Medtr2g022890 Medtr2g023500 Medtr2g023980 Medtr2g024110 Medtr2g024290 Medtr2g025455 Medtr2g025610 Medtr2g026820 Medtr2g026875
Medtr2g027140 Medtr2g028280 Medtr2g029120 Medtr2g029230 Medtr2g029945 Medtr2g030030 Medtr2g032700 Medtr2g034880 Medtr2g035640 Medtr2g036460 Medtr2g037255 Medtr2g038160 Medtr2g038230 Medtr2g038675 Medtr2g038705 Medtr2g038860 Medtr2g040260 Medtr2g040375 Medtr2g041040 Medtr2g041510 Medtr2g042163 Medtr2g042183 Medtr2g042440 Medtr2g043230 Medtr2g043370
Medtr2g046300 Medtr2g046400 Medtr2g047000 Medtr2g048620 Medtr2g056180 Medtr2g059200 Medtr2g059470 Medtr2g059780 Medtr2g061200 Medtr2g061670 Medtr2g063837 Medtr2g063873 Medtr2g065840 Medtr2g066750 Medtr2g066980 Medtr2g067090 Medtr2g068940 Medtr2g072880 Medtr2g073250 Medtr2g073480 Medtr2g073640 Medtr2g074820 Medtr2g075060 Medtr2g075950 Medtr2g076470
Medtr2g076875 Medtr2g079960 Medtr2g080260 Medtr2g086500 Medtr2g086770 Medtr2g089230 Medtr2g090555 Medtr2g090765 Medtr2g091210 Medtr2g094120 Medtr2g094750 Medtr2g096690 Medtr2g097370 Medtr2g097390 Medtr2g100250 Medtr2g101560 Medtr2g101950 Medtr2g101970 Medtr2g102080 Medtr2g103610 Medtr2g103770 Medtr2g103950 Medtr2g438160 Medtr2g451410 Medtr2g460960
Medtr2g461190 Medtr3g005220 Medtr3g005790 Medtr3g008990 Medtr3g011270 Medtr3g012080 Medtr3g012200 Medtr3g013980 Medtr3g016320 Medtr3g019520 Medtr3g019820 Medtr3g026820 Medtr3g027630 Medtr3g030990 Medtr3g031070 Medtr3g033240 Medtr3g040760 Medtr3g040770 Medtr3g041760 Medtr3g045560 Medtr3g048950 Medtr3g049960 Medtr3g051310 Medtr3g052770 Medtr3g055230
Medtr3g055930 Medtr3g056320 Medtr3g057860 Medtr3g060270 Medtr3g060790 Medtr3g061850 Medtr3g062570 Medtr3g062680 Medtr3g064780 Medtr3g067260 Medtr3g067290 Medtr3g068215 Medtr3g071340 Medtr3g071510 Medtr3g071890 Medtr3g073370 Medtr3g073940 Medtr3g074390 Medtr3g074920 Medtr3g075220 Medtr3g077590 Medtr3g080670 Medtr3g080870 Medtr3g081370 Medtr3g082850
Medtr3g083460 Medtr3g083570 Medtr3g085280 Medtr3g086150 Medtr3g087910 Medtr3g088250 Medtr3g088465 Medtr3g088475 Medtr3g088855 Medtr3g089970 Medtr3g089977 Medtr3g090170 Medtr3g090210 Medtr3g090860 Medtr3g092390 Medtr3g092435 Medtr3g093440 Medtr3g096840 Medtr3g098510 Medtr3g099350 Medtr3g099500 Medtr3g099800 Medtr3g100690 Medtr3g100950 Medtr3g101210
Medtr3g101410 Medtr3g102800 Medtr3g106390 Medtr3g106585 Medtr3g106960 Medtr3g107070 Medtr3g107420 Medtr3g107703 Medtr3g107810 Medtr3g108630 Medtr3g109630 Medtr3g110200 Medtr3g110660 Medtr3g111690 Medtr3g112020 Medtr3g115620 Medtr3g115900 Medtr3g116030 Medtr3g116520 Medtr3g436120 Medtr3g436680 Medtr3g456080 Medtr3g462390 Medtr3g463480 Medtr3g463760
Medtr3g465280 Medtr3g466170 Medtr3g479620 Medtr4g006460 Medtr4g007860 Medtr4g008660 Medtr4g009635 Medtr4g010060 Medtr4g010550 Medtr4g010720 Medtr4g010900 Medtr4g013145 Medtr4g013730 Medtr4g014240 Medtr4g014300 Medtr4g014320 Medtr4g014340 Medtr4g014750 Medtr4g015270 Medtr4g017030 Medtr4g017040 Medtr4g019300 Medtr4g021030 Medtr4g021033 Medtr4g022490
Medtr4g022650 Medtr4g022950 Medtr4g023920 Medtr4g025690 Medtr4g025850 Medtr4g025930 Medtr4g027305 Medtr4g029050 Medtr4g030890 Medtr4g031150 Medtr4g031190 Medtr4g033145 Medtr4g033330 Medtr4g033395 Medtr4g036080 Medtr4g036170 Medtr4g036215 Medtr4g037005 Medtr4g037500 Medtr4g039680 Medtr4g040310 Medtr4g045730 Medtr4g046830 Medtr4g046870 Medtr4g050760
Medtr4g050762 Medtr4g051615 Medtr4g051638 Medtr4g052270 Medtr4g052950 Medtr4g056290 Medtr4g056420 Medtr4g057575 Medtr4g058025 Medtr4g059670 Medtr4g062330 Medtr4g062340 Medtr4g063905 Medtr4g065113 Medtr4g066320 Medtr4g067290 Medtr4g067300 Medtr4g068040 Medtr4g068850 Medtr4g070200 Medtr4g070380 Medtr4g070670 Medtr4g073060 Medtr4g073530 Medtr4g074320
Medtr4g074990 Medtr4g076170 Medtr4g076370 Medtr4g076810 Medtr4g077030 Medtr4g077707 Medtr4g077713 Medtr4g079580 Medtr4g081730 Medtr4g083140 Medtr4g087510 Medtr4g087520 Medtr4g087690 Medtr4g088875 Medtr4g091470 Medtr4g091760 Medtr4g093140 Medtr4g094495 Medtr4g094955 Medtr4g095490 Medtr4g095730 Medtr4g097490 Medtr4g098830 Medtr4g099020 Medtr4g101190
Medtr4g102890 Medtr4g104980 Medtr4g107780 Medtr4g107990 Medtr4g108250 Medtr4g112610 Medtr4g112790 Medtr4g113090 Medtr4g113190 Medtr4g113200 Medtr4g113710 Medtr4g113960 Medtr4g114643 Medtr4g114940 Medtr4g116880 Medtr4g117540 Medtr4g118580 Medtr4g119550 Medtr4g120760 Medtr4g123060 Medtr4g124440 Medtr4g124795 Medtr4g126040 Medtr4g130810 Medtr4g132430
Medtr5g004980 Medtr5g005870 Medtr5g007630 Medtr5g008470 Medtr5g008955 Medtr5g009140 Medtr5g009960 Medtr5g010660 Medtr5g010850 Medtr5g011060 Medtr5g011210 Medtr5g011820 Medtr5g012920 Medtr5g015350 Medtr5g015850 Medtr5g016070 Medtr5g021030 Medtr5g022670 Medtr5g022880 Medtr5g022960 Medtr5g025160 Medtr5g025340 Medtr5g025400 Medtr5g026730 Medtr5g028350
Medtr5g029120 Medtr5g029935 Medtr5g029950 Medtr5g030340 Medtr5g030490 Medtr5g031270 Medtr5g032370 Medtr5g032870 Medtr5g034270 Medtr5g034450 Medtr5g035850 Medtr5g035900 Medtr5g036290 Medtr5g036360 Medtr5g037590 Medtr5g039560 Medtr5g039600 Medtr5g042320 Medtr5g043140 Medtr5g043230 Medtr5g045960 Medtr5g046410 Medtr5g046430 Medtr5g046995 Medtr5g047670
Medtr5g049510 Medtr5g055720 Medtr5g057640 Medtr5g059820 Medtr5g060990 Medtr5g061460 Medtr5g061560 Medtr5g061825 Medtr5g062890 Medtr5g063740 Medtr5g064180 Medtr5g065980 Medtr5g066430 Medtr5g067450 Medtr5g067460 Medtr5g070100 Medtr5g070390 Medtr5g070620 Medtr5g071780 Medtr5g072475 Medtr5g073300 Medtr5g073830 Medtr5g077080 Medtr5g077620 Medtr5g077710
Medtr5g078340 Medtr5g079980 Medtr5g080000 Medtr5g080480 Medtr5g081410 Medtr5g082000 Medtr5g082350 Medtr5g083150 Medtr5g083860 Medtr5g085705 Medtr5g088850 Medtr5g089090 Medtr5g089440 Medtr5g091130 Medtr5g091980 Medtr5g092160 Medtr5g092220 Medtr5g092250 Medtr5g093220 Medtr5g093460 Medtr5g094800 Medtr5g094820 Medtr5g095540 Medtr5g097550 Medtr5g097810
Medtr5g097910 Medtr5g098280 Medtr5g459510 Medtr6g004700 Medtr6g004710 Medtr6g006800 Medtr6g007647 Medtr6g008140 Medtr6g011820 Medtr6g012500 Medtr6g012640 Medtr6g013130 Medtr6g014150 Medtr6g015715 Medtr6g015720 Medtr6g015780 Medtr6g015805 Medtr6g015950 Medtr6g016295 Medtr6g016760 Medtr6g018340 Medtr6g018650 Medtr6g021840 Medtr6g022460 Medtr6g023290
Medtr6g024035 Medtr6g024120 Medtr6g027030 Medtr6g027790 Medtr6g027930 Medtr6g028110 Medtr6g029260 Medtr6g029420 Medtr6g033355 Medtr6g033465 Medtr6g033770 Medtr6g033935 Medtr6g034655 Medtr6g034680 Medtr6g034935 Medtr6g036593 Medtr6g037080 Medtr6g037090 Medtr6g037820 Medtr6g037940 Medtr6g038300 Medtr6g039370 Medtr6g043960 Medtr6g044000 Medtr6g044690
Medtr6g053200 Medtr6g053270 Medtr6g057680 Medtr6g057740 Medtr6g059810 Medtr6g059930 Medtr6g061560 Medtr6g065700 Medtr6g069410 Medtr6g071317 Medtr6g072023 Medtr6g074880 Medtr6g076210 Medtr6g076220 Medtr6g077950 Medtr6g078410 Medtr6g078865 Medtr6g079520 Medtr6g081340 Medtr6g082940 Medtr6g082980 Medtr6g083190 Medtr6g083730 Medtr6g083980 Medtr6g084150
Medtr6g084550 Medtr6g087700 Medtr6g087940 Medtr6g088460 Medtr6g088715 Medtr6g444930 Medtr6g445490 Medtr6g445600 Medtr6g452480 Medtr6g452670 Medtr6g463660 Medtr6g464330 Medtr6g477870 Medtr7g005390 Medtr7g006370 Medtr7g007510 Medtr7g009070 Medtr7g010220 Medtr7g010290 Medtr7g010440 Medtr7g011950 Medtr7g013120 Medtr7g013140 Medtr7g013600 Medtr7g014340
Medtr7g016640 Medtr7g019160 Medtr7g022750 Medtr7g024120 Medtr7g024495 Medtr7g025260 Medtr7g026215 Medtr7g027013 Medtr7g027120 Medtr7g028435 Medtr7g029630 Medtr7g031370 Medtr7g032430 Medtr7g032790 Medtr7g033705 Medtr7g034100 Medtr7g034295 Medtr7g037795 Medtr7g050295 Medtr7g051230 Medtr7g056257 Medtr7g056670 Medtr7g056727 Medtr7g057110 Medtr7g060370
Medtr7g060680 Medtr7g060770 Medtr7g062890 Medtr7g063090 Medtr7g063170 Medtr7g066620 Medtr7g068020 Medtr7g068140 Medtr7g068940 Medtr7g069430 Medtr7g072993 Medtr7g077150 Medtr7g077710 Medtr7g078570 Medtr7g078710 Medtr7g079180 Medtr7g080550 Medtr7g081340 Medtr7g082590 Medtr7g082600 Medtr7g082670 Medtr7g084110 Medtr7g084805 Medtr7g085340 Medtr7g085490
Medtr7g086300 Medtr7g086370 Medtr7g087570 Medtr7g088040 Medtr7g088560 Medtr7g088950 Medtr7g090180 Medtr7g092090 Medtr7g094190 Medtr7g096340 Medtr7g100520 Medtr7g100600 Medtr7g101220 Medtr7g101810 Medtr7g102510 Medtr7g104490 Medtr7g105000 Medtr7g105660 Medtr7g105950 Medtr7g106050 Medtr7g106080 Medtr7g108150 Medtr7g109410 Medtr7g110790 Medtr7g112140
Medtr7g112910 Medtr7g114260 Medtr7g118010 Medtr7g445570 Medtr7g445580 Medtr7g451170 Medtr7g451500 Medtr8g006815 Medtr8g007520 Medtr8g009322 Medtr8g009590 Medtr8g009970 Medtr8g012775 Medtr8g014240 Medtr8g014320 Medtr8g014700 Medtr8g014870 Medtr8g016050 Medtr8g016260 Medtr8g016580 Medtr8g017100 Medtr8g018100 Medtr8g018260 Medtr8g018420 Medtr8g018980
Medtr8g019730 Medtr8g021120 Medtr8g021250 Medtr8g023150 Medtr8g024680 Medtr8g027140 Medtr8g027955 Medtr8g027970 Medtr8g028460 Medtr8g028880 Medtr8g030500 Medtr8g030890 Medtr8g031250 Medtr8g031900 Medtr8g032690 Medtr8g033000 Medtr8g035990 Medtr8g036020 Medtr8g036035 Medtr8g037780 Medtr8g040680 Medtr8g040850 Medtr8g040910 Medtr8g041650 Medtr8g041890
Medtr8g042470 Medtr8g044940 Medtr8g052140 Medtr8g052205 Medtr8g055880 Medtr8g059150 Medtr8g059570 Medtr8g062550 Medtr8g063150 Medtr8g066120 Medtr8g067980 Medtr8g069925 Medtr8g070045 Medtr8g072510 Medtr8g074360 Medtr8g074730 Medtr8g074920 Medtr8g075195 Medtr8g075300 Medtr8g078100 Medtr8g078710 Medtr8g078930 Medtr8g080700 Medtr8g087130 Medtr8g088410
Medtr8g088560 Medtr8g090280 Medtr8g092530 Medtr8g094290 Medtr8g094590 Medtr8g095080 Medtr8g095090 Medtr8g096410 Medtr8g097100 Medtr8g098230 Medtr8g099300 Medtr8g099320 Medtr8g099810 Medtr8g099900 Medtr8g105740 Medtr8g106745 Medtr8g432470 Medtr8g461090 Medtr8g465970 Medtr8g466030 Medtr8g466960 Medtr8g467320 Medtr8g468010 Medtr8g468290 Medtr8g468980
Medtr8g469790 Medtr8g469970
